Organism: Aquilegia coerulea. Proteins placed by automatic annotation (unreviewed entries).

Sub-pathway: L-glutamate from 2-oxoglutarate and L-glutamine (NAD(+) route)
Step 1 of 1: glutamate synthase (NADH) (EC 1.4.1.14). Genes: AQUCO_03700162v1 (A0A2G5CUV7), AQUCO_01300099v1 (A0A2G5DZQ7)
  2 L-glutamate + NAD(+) = L-glutamine + 2-oxoglutarate + NADH + H(+) [RHEA:13753]

Pathway: L-glutamate biosynthesis via GLT pathway (amino-acid biosynthesis) in Aquilegia coerulea.
